GNA12: predicted functional interactions
Reactome functional interaction network. Organism: Homo sapiens.

GNA12 has a predicted functional interaction (classifier score) with ARHGEF11 (0.93), GNAI2 (0.90), GNAI3 (0.91), GNB3 (0.93), GNGT1 (0.89), RGS16 (0.88), RGS18 (0.88), RGS5 (0.88).